A KEGG organism pathway
Organism: Gelria sp. Kuro-4 (Prokaryotes > Bacteria > Clostridia > Gelria)
The steps and any description are KEGG's general ones. This genome's genes are matched to them by orthology.
Only part of this genome's gene assignments is listed here.

[Reactions]
  Dihydropteroate => Dihydrofolate. ATP + Dihydropteroate + L-Glutamate <=> ADP + Orthophosphate + Dihydrofolate (R02237, EC 6.3.2.12, 6.3.2.17). Catalysed by dihydrofolate synthase / folylpolyglutamate synthase: kuro4_24840.
  GTP => 2,5-Diamino-6-(5-phospho-D-ribosylamino)pyrimidin-4(3H)-one. GTP + 4 H2O <=> Formate + 2,5-Diamino-6-(5-phospho-D-ribosylamino)pyrimidin-4(3H)-one + 2 Orthophosphate (R00425, EC 3.5.4.25). Catalysed by 3,4-dihydroxy 2-butanone 4-phosphate synthase / GTP cyclohydrolase II: ribBA (kuro4_24610).
  GTP => (8S)-3',8-Cyclo-7,8-dihydroguanosine 5'-triphosphate. GTP + S-Adenosyl-L-methionine + Reduced acceptor <=> (8S)-3',8-Cyclo-7,8-dihydroguanosine 5'-triphosphate + 5'-Deoxyadenosine + L-Methionine + Acceptor (R09394, EC 4.1.99.22). Catalysed by GTP 3',8-cyclase: moaA (kuro4_03240).
  (8S)-3',8-Cyclo-7,8-dihydroguanosine 5'-triphosphate => Precursor Z. (8S)-3',8-Cyclo-7,8-dihydroguanosine 5'-triphosphate + H2O <=> Precursor Z + Diphosphate (R11372, EC 4.6.1.17). Catalysed by cyclic pyranopterin monophosphate synthase: moaC (kuro4_03230).
  Adenylated molybdopterin => Molybdoenzyme molybdenum cofactor. Adenylated molybdopterin + Molybdate <=> Molybdoenzyme molybdenum cofactor + AMP + H2O (R09735, EC 2.10.1.1). Catalysed by molybdopterin molybdotransferase: kuro4_03250, kuro4_03260.
  Tetrahydrofolate <=> THF-L-glutamate. ATP + Tetrahydrofolate + L-Glutamate <=> ADP + Orthophosphate + THF-L-glutamate (R00942, EC 6.3.2.17). Catalysed by dihydrofolate synthase / folylpolyglutamate synthase: kuro4_24840.
  Molybdoenzyme molybdenum cofactor => Guanylyl molybdenum cofactor. Molybdoenzyme molybdenum cofactor + GTP <=> Guanylyl molybdenum cofactor + Diphosphate (R11581, EC 2.7.7.77). Catalysed by molybdenum cofactor guanylyltransferase: kuro4_04310.
  THF-polyglutamate <=> THF-polyglutamate. ATP + THF-polyglutamate(n) + L-Glutamate <=> ADP + Orthophosphate + THF-polyglutamate(n+1) (R04241, EC 6.3.2.17). Catalysed by dihydrofolate synthase / folylpolyglutamate synthase: kuro4_24840.

The pathway described above: Folate biosynthesis - Gelria sp. Kuro-4
KEGG pathway gek00790
Class: Metabolism > Metabolism of cofactors and vitamins
